EMBL GEMs Kaistia soli DSM 19436: Nucleotides
Organism: Kaistia soli DSM 19436
4 reactions and 3 genes.
The model file names no subsystems; reactions are grouped by the subsystem or pathway that their identifiers have in BiGG, VMH, KEGG or MetaCyc, so a group may be only a fragment of its pathway.

1. Adenylate kinase (d form)
   DAMP + DATP <=> 2 DADP  (cytosol)
   Genes: WP_073057067.1

2. Adenylate kinase
   CMP + CTP <=> 2 CDP  (cytosol)
   Genes: WP_073057067.1

3. Adenylate kinase
   CTP + DCMP <=> CDP + DCDP  (cytosol)
   Genes: WP_073057067.1

4. Sulfate adenylyltransferase, EC 2.7.7.4
   ATP + H+ + Sulfate => Adenosine 5'-phosphosulfate + Diphosphate  (cytosol)
   Genes: WP_073058051.1 and WP_073058052.1

Genes: WP_073057067.1, WP_073058051.1, WP_073058052.1